AGORA2 Lactobacillus amylovorus 30SC, a genome-scale metabolic model of Lactobacillus amylovorus 30SC: subsystems with one or two reactions
Reactions are grouped by the subsystem they have in other AGORA2 strains.

- 2-Methylbenzyl alcohol + NAD+ ⇌ 2-Methylbenzaldehyde + H+ + NADH in the cytoplasm. 2-Methylbenzyl alcohol: NAD+ Oxidoreductase, encoded by WP_013641911.1 or WP_013641771.1.
Subsystem: Xylene degradation

- 4-nitrophenyl phosphate(2-) + H2O → H+ + phosphate + 4-Hydroxynitrobenzene, p-Nitrophenol in the cytoplasm. 4-Nitrophenyl phosphate phosphohydrolase (EC 3.1.3.1, 3.1.3.2, 3.1.3.41), encoded by WP_013437572.1 or WP_013641817.1 or WP_013437407.1 or WP_013642189.1.
- Benzaldehyde cyanohydrin ⇌ Benzaldehyde + hydrogen cyanide in the cytoplasm. Mandelonitrile benzaldehyde-lyase, encoded by WP_013642604.1.
Subsystem: Aminobenzoate degradation

- Biuret + H2O ⇌ Allophanate + Ammonium in the cytoplasm. biuret amidohydrolase, encoded by LAC30SC_RS00260 or LAC30SC_RS04295 or WP_013436901.1 or WP_013641747.1.
- Biuret + H2O + H+ ⇌ CO2 + Ammonium + Urea in the cytoplasm. Biuret amidohydrolase, encoded by WP_013641747.1 or WP_013436901.1 or LAC30SC_RS04295 or LAC30SC_RS00260.
Subsystem: Atrazine degradation

- alpha,beta-Dihydroxyethyl-ThDP + formaldehyde ⇌ glycerone + H+ + Thiamine diphosphate in the cytoplasm. alpha,beta-Dihydroxyethyl-TPP:formaldehyde glycolaldehydetransferase, encoded by WP_013641499.1.
- formaldehyde + D-xylulose 5-phosphate(2-) ⇌ glycerone + Glyceraldehyde 3-phosphate in the cytoplasm. D-Xylulose-5-phosphate:formaldehyde glycolaldehydetransferase, encoded by WP_013641499.1.
Subsystem: Methane metabolism

- H2O + Lactulose → D-Fructose + D-Galactose in the cytoplasm. B-galactosidase (Lactulose), encoded by 891391.3.1593_13.peg or 891391.3.1594_14.peg.
Subsystem: Heparan sulfate degradation

- phosphate + Sucrose ⇌ D-Fructose + D-Glucose 1-phosphate in the cytoplasm. Glucosyltransferase IV, reversible (EC 2.4.1.-), encoded by WP_013642252.1 or LAC30SC_RS07795.
- CTP + 3-Deoxy-D-manno-2-octulosonate → CMP-3-deoxy-D-manno-octulosonate + Diphosphate in the cytoplasm. 3-deoxy-manno-octulosonate cytidylyltransferase (EC 2.7.7.38), encoded by LAC30SC_RS06915 or WP_013438143.1.
Subsystem: Lipopolysaccharide biosynthesis

- L-Glutamyl-tRNA(Glu) + H+ + NADPH → L-Glutamate 1-semialdehyde + NADP+ + tRNA (Glu) in the cytoplasm. glutamyl-tRNA reductase (EC 1.2.1.70), no gene assigned.
- ATP + L-glutamate + tRNA (Glu) → AMP + L-Glutamyl-tRNA(Glu) + Diphosphate in the cytoplasm. Glutamyl-tRNA synthetase (EC 6.1.1.17), encoded by LAC30SC_RS01745.
Subsystem: tRNA Charging

- H2O + NAD+ + trans-Citral ⇌ Geranic acid + 2 H+ + NADH in the cytoplasm. geranial:NAD+ oxidoreductase, encoded by WP_013641764.1 or LAC30SC_RS04430.
Subsystem: Geraniol degradation

- GTP + H2O → 7,8-dihydroneopterin 3-triphosphate(4-) + Formate + H+ in the cytoplasm. GTP Cyclohydrolase I (EC 3.5.4.16), no gene assigned.
Subsystem: Tetrahydrobiopterin metabolism

- gibberellin A1(1-) + H2O → GA2 + D-Galactose in the cytoplasm. Beta-Galactosidase (EC 3.2.1.23), encoded by WP_013642264.1 or WP_013642268.1 or WP_013642267.1 or LAC30SC_RS07865.
Subsystem: Glycosphingolipid metabolism

- 3a,7a-Dihydroxy-5b-24-oxocholestanoyl-CoA + CoA → chenodeoxycholoyl coenzyme a + Propanoyl-CoA in the cytoplasm. Propanoyl Coenzyme A C-Acyltransferase cytosolic, encoded by LAC30SC_RS00450.
- NAD+ + 5beta-cholestane-3alpha,7alpha,26-triol ⇌ H+ + NADH + 3alpha,7alpha-dihydroxy-5beta-cholestan-26-al in the cytoplasm. Alcohol Dehydrogenase Bile Acid Biosynthesis, encoded by LAC30SC_RS02545 or LAC30SC_RS04465.
Subsystem: Bile acid synthesis

- dolichyl phosphate(2-) + GDP-alpha-D-mannose(2-) → Dolichyl phosphate D-mannose, human liver homolog + GDP in the cytoplasm. GDPmannose:Dolichyl-Phosphate O-Beta-D-Mannosyltransferase (EC 2.4.1.83), no gene assigned.
Subsystem: N-glycan metabolism

- H2O + Isochorismate → 2,3-Dihydro-2,3-dihydroxybenzoate + Pyruvate in the cytoplasm. isochorismatase (EC 3.3.2.1), encoded by WP_013438499.1.
Subsystem: Biosynthesis of siderophore group nonribosomal peptides

- L-gulono-1,4-lactone + H2O ⇌ L-gulonate + H+ in the cytoplasm. L-Gulono-1,4-lactone lactonohydrolase, encoded by WP_013437113.1.
Subsystem: Ascorbate and aldarate metabolism

- Protein serine ⇌ [Protein]-D-serine in the cytoplasm. [Protein]-L-serine epimerase, encoded by LAC30SC_RS02185 or WP_013641538.1.
- ATP + Protein histidine → ADP + H+ + Protein N-pros-phosphohistidine in the cytoplasm. ATP:protein-L-histidine N(pi)-phosphotransferase, encoded by WP_013641565.1 or LAC30SC_RS03870 or WP_013642541.1 or WP_013641701.1 or LAC30SC_RS09900 or LAC30SC_RS02575.
Subsystem: Histone phosphorylation

- cis-2-Methyl-5-isopropylhexa-2,5-dienal + H2O + NAD+ ⇌ cis-2-Methyl-5-isopropylhexa-2,5-dienoic acid + 2 H+ + NADH in the cytoplasm. cis-2-Methyl-5-isopropylhexa-2,5-dienal dehydrogenase, encoded by WP_013641764.1 or LAC30SC_RS04430.
- H2O + NAD+ + trans-2-Methyl-5-isopropylhexa-2,5-dienal ⇌ 2 H+ + NADH + trans-2-Methyl-5-isopropylhexa-2,5-dienoic acid in the cytoplasm. trans-2-Methyl-5-isopropylhexa-2,5-dienal dehydrogenase, encoded by LAC30SC_RS04430 or WP_013641764.1.
Subsystem: Limonene and pinene degradation

- 2-Oxobutanoate + CO2 ⇌ H+ + Methyloxaloacetate in the cytoplasm. methyloxaloacetate carboxy-lyase (2-oxobutanoate-forming), encoded by LAC30SC_RS06165 or WP_013642016.1.
Subsystem: C5-branched dibasic acid metabolism

- H2O + N-Methyl-2-oxoglutaramate ⇌ 2-Oxoglutarate + methylammonium in the cytoplasm. N-Methyl-2-oxoglutaramate methylamidohydrolase, encoded by WP_013641414.1.
Subsystem: Primary amine metabolism

- H+ + Oxaloacetate → CO2 + Pyruvate in the cytoplasm. Oxaloacetate Decarboxylase (EC 1.1.1.38, 1.1.1.40, 4.1.1.-, 4.1.1.3), encoded by LAC30SC_RS06165 or WP_013642016.1.
- ATP + D-glycerate → 3-Phospho-D-glycerate + ADP + H+ in the cytoplasm. ATP:(R)-Glycerate 3-Phosphotransferase Ec:2.7.1.31, encoded by LAC30SC_RS03795 or WP_013641690.1 or WP_013641840.1 or LAC30SC_RS05135.
Subsystem: Unassigned

- (Z)-Phenylacetaldehyde oxime ⇌ Benzyl cyanide + H2O in the cytoplasm. (Z)-phenylacetaldehyde-oxime hydro-lyase, encoded by LAC30SC_RS01275 or WP_013437110.1.
Subsystem: Cyanoamino acid metabolism

- H2O + Diphosphate → H+ + 2 phosphate in the cytoplasm. Inorganic Diphosphatase (EC 3.6.1.1), encoded by WP_013641975.1 or LAC30SC_RS05880.
Subsystem: Oxidative phosphorylation

- H2O + Se-Adenosylselenohomocysteine → Adenosine + Selenohomocysteine in the cytoplasm. Se-Adenosylselenohomocysteine Hydrolase (EC 3.3.1.1), encoded by WP_013438499.1.
Subsystem: Selenoamino acid metabolism

- Hydrogen peroxide + Reduced thioredoxin → 2 H2O + Oxidized thioredoxin in the cytoplasm. hydrogen peroxide reductase (thioredoxin) (EC 1.11.1.7), encoded by LAC30SC_RS02150.
Subsystem: ROS detoxification

- H+ [cytoplasm] + Tryptamine [cytoplasm] ⇌ H+ [extracellular] + Tryptamine [extracellular]. Tryptamine Transport, Cytosol, no gene assigned.
Subsystem: Transport

- N-[(R)-pantothenoyl]-L-cysteinate + ATP ⇌ N-((R)-4-Phosphopantothenoyl)-L-cysteine + ADP + H+ in the cytoplasm. ATP:Pantothenate 4-Phosphotransferase (EC 2.7.1.33), encoded by WP_013642396.1 or LAC30SC_RS08850.
Subsystem: CoA catabolism